Isoprenoid biosynthesis, nonmevalonate branch in Erythranthe guttata

Organism: Erythranthe guttata. PlantSEED functional roles with their genes and reactions; genes were assigned by protein similarity to curated Arabidopsis enzymes.

2-C-methyl-D-erythritol 4-phosphate cytidylyltransferase (EC 2.7.7.60)
  genes: Migut.B00706.1
  CTP + H+ + 2-C-methyl-D-erythritol4-phosphate <=> PPi + 4--cytidine5-diphospho-2-C-methyl-D-erythritol
4-diphosphocytidyl-2-C-methyl-D-erythritol kinase (EC 2.7.1.148)
  genes: Migut.N02401.1, Migut.D00703.1
  ATP + 4--cytidine5-diphospho-2-C-methyl-D-erythritol <=> ADP + H+ + 2-phospho-4--cytidine5-diphospho-2-C-methyl-D-erythritol
1-deoxy-D-xylulose 5-phosphate synthase (EC 2.2.1.7)
  genes: Migut.J01446.1, Migut.G00229.1, Migut.H02280.1, Migut.A00305.1
  Pyruvate + H+ + Glyceraldehyde3-phosphate <=> CO2 + 1-deoxy-D-xylulose5-phosphate
1-deoxy-D-xylulose 5-phosphate reductoisomerase (EC 1.1.1.267)
  genes: Migut.M01373.1, Migut.I00013.1, Migut.I00014.1
  NADP + 2-C-methyl-D-erythritol4-phosphate <=> NADPH + H+ + 1-deoxy-D-xylulose5-phosphate
4-hydroxy-3-methylbut-2-enyl diphosphate reductase (EC 1.17.1.2)
  genes: Migut.B00272.1, Migut.B00274.1
  NADH + H+ + 1-Hydroxy-2-methyl-2-butenyl 4-diphosphate => H2O + NAD + Isopentenyldiphosphate
  NADH + H+ + 1-Hydroxy-2-methyl-2-butenyl 4-diphosphate => H2O + NAD + DMAPP
  NADPH + H+ + 1-Hydroxy-2-methyl-2-butenyl 4-diphosphate => H2O + NADP + DMAPP
  NADPH + H+ + 1-Hydroxy-2-methyl-2-butenyl 4-diphosphate => H2O + NADP + Isopentenyldiphosphate
Isopentenyl-diphosphate delta-isomerase (EC 5.3.3.2)
  genes: Migut.F01872.1, Migut.F02135.1
  Isopentenyldiphosphate <=> DMAPP
1-hydroxy-2-methyl-2-(E)-butenyl 4-diphosphate synthase (EC 1.17.7.1)
  genes: Migut.N02606.1
  H2O + 1-Hydroxy-2-methyl-2-butenyl 4-diphosphate + 2 Oxidized-ferredoxins <=> H+ + 2-C-methyl-D-erythritol2-4-cyclodiphosphate + 2 Reduced-ferredoxins
2-C-methyl-D-erythritol 2,4-cyclodiphosphate synthase (EC 4.6.1.12)
  genes: Migut.A00721.1
  CMP + 2-C-methyl-D-erythritol2-4-cyclodiphosphate => 2-phospho-4--cytidine5-diphospho-2-C-methyl-D-erythritol

Class: Cofactors

MetaCyc pathways covered: methylerythritol phosphate pathway I